IMP biosynthesis via salvage pathway in Deinococcus radiophilus

Class: Purine metabolism. Proteins placed by automatic annotation (unreviewed entries).

Sub-pathway: IMP from hypoxanthine
Step 1 of 1: hypoxanthine phosphoribosyltransferase (EC 2.4.2.8). Genes: hpt (EJ104_00395, A0A431W5J4)
  IMP + diphosphate = hypoxanthine + 5-phospho-alpha-D-ribose 1-diphosphate [RHEA:17973]
  GMP + diphosphate = guanine + 5-phospho-alpha-D-ribose 1-diphosphate [RHEA:25424]
